A KEGG organism pathway
Organism: Rivularia sp. PCC 7116 (Prokaryotes > Bacteria > Cyanobacteriota > Rivularia)
Projected from a reference pathway through KEGG orthologs, so not all of it need apply to this organism.

Reactions:
- 3-Hydroxyanthranilate => Cinnavalininate. 2 3-Hydroxyanthranilate + 4 Oxygen <=> Cinnavalininate + 2 Superoxide + 2 Hydrogen peroxide + 2 H+ (R02670, EC 1.11.1.21). Catalysed by catalase-peroxidase: Riv7116_4118.
- Links L-Tryptophan and Indolepyruvate. L-Tryptophan + NAD+ + H2O <=> Indolepyruvate + Ammonia + NADH + H+ (R00675, EC 1.4.1.19). Catalysed by tryptophan dehydrogenase: Riv7116_1653, Riv7116_1899.
- Indole-3-acetaldehyde => Indole-3-acetate. Indole-3-acetaldehyde + NAD+ + H2O <=> Indole-3-acetate + NADH + H+ (R02678, EC 1.2.1.3). Catalysed by aldehyde dehydrogenase (NAD+): Riv7116_0631, Riv7116_5722.
- 2-Oxoadipate => Glutaryl-CoA. 2-Oxoadipate + CoA + NAD+ <=> Glutaryl-CoA + CO2 + NADH + H+ (R01933, EC 1.2.1.-). Catalysed by dihydrolipoyl dehydrogenase: Riv7116_4373.
- 5-Hydroxyindoleacetaldehyde => 5-Hydroxyindoleacetate. 5-Hydroxyindoleacetaldehyde + NAD+ + H2O <=> 5-Hydroxyindoleacetate + H+ + NADH (R04903, EC 1.2.1.3). Catalysed by aldehyde dehydrogenase (NAD+): Riv7116_0631, Riv7116_5722.

Other genes on the map:
- Riv7116_0296: amidase, Asp-tRNAAsn/Glu-tRNAGln amidotransferase
- Riv7116_2980: amidase, Asp-tRNAAsn/Glu-tRNAGln amidotransferase
- Riv7116_2992: amidase, Asp-tRNAAsn/Glu-tRNAGln amidotransferase
- Riv7116_6084: amidase, Asp-tRNAAsn/Glu-tRNAGln amidotransferase
- Riv7116_6085: amidase, Asp-tRNAAsn/Glu-tRNAGln amidotransferase

Name of this pathway: Tryptophan metabolism - Rivularia sp. PCC 7116
KEGG pathway riv00380
Class: Metabolism > Amino acid metabolism
